MapMan bin: Cell cycle organisation > cell cycle control > cyclin-dependent regulation > cyclin-dependent protein kinase complex
Species: Tripterygium wilfordii
Database: MapMan bin assignment (PLAZA 5.0)
Identifier: 13.1.1.2
Parent bin: Cell cycle organisation > cell cycle control > cyclin-dependent regulation
Child terms with annotated genes: Cell cycle organisation > cell cycle control > cyclin-dependent regulation > cyclin-dependent protein kinase complex > catalytic component CDKA (2); Cell cycle organisation > cell cycle control > cyclin-dependent regulation > cyclin-dependent protein kinase complex > catalytic component CDKB (4); Cell cycle organisation > cell cycle control > cyclin-dependent regulation > cyclin-dependent protein kinase complex > catalytic component CDKC (3); Cell cycle organisation > cell cycle control > cyclin-dependent regulation > cyclin-dependent protein kinase complex > catalytic component CDKD (2); Cell cycle organisation > cell cycle control > cyclin-dependent regulation > cyclin-dependent protein kinase complex > catalytic component CDKE (2); Cell cycle organisation > cell cycle control > cyclin-dependent regulation > cyclin-dependent protein kinase complex > catalytic component CDKF (2); Cell cycle organisation > cell cycle control > cyclin-dependent regulation > cyclin-dependent protein kinase complex > scaffolding component CKS (3)

Cell cycle organisation > cell cycle control > cyclin-dependent regulation > cyclin-dependent protein kinase complex > catalytic component CDKA (2):
- TWI32G0674
- TWI34G0138

Cell cycle organisation > cell cycle control > cyclin-dependent regulation > cyclin-dependent protein kinase complex > catalytic component CDKB (4):
TWI36G1611 TWI56G1020 TWI74G0319 TWI77G0530

Cell cycle organisation > cell cycle control > cyclin-dependent regulation > cyclin-dependent protein kinase complex > catalytic component CDKC (3):
TWI79G0628, TWI53G0036, TWI74G1406

Cell cycle organisation > cell cycle control > cyclin-dependent regulation > cyclin-dependent protein kinase complex > catalytic component CDKD (2):
- TWI15G1070
- TWI60G0025

Cell cycle organisation > cell cycle control > cyclin-dependent regulation > cyclin-dependent protein kinase complex > catalytic component CDKE (2):
TWI60G0915, TWI60G1144

Cell cycle organisation > cell cycle control > cyclin-dependent regulation > cyclin-dependent protein kinase complex > catalytic component CDKF (2):
TWI34G0649, TWI63G0910

Cell cycle organisation > cell cycle control > cyclin-dependent regulation > cyclin-dependent protein kinase complex > scaffolding component CKS (3):
TWI31G0950, TWI79G0503, TWI79G0939
